Inorganic Ion Transport and Metabolism in Sanguibacter keddieii DSM 10542
Subsystem of EMBL GEMs Sanguibacter keddieii DSM 10542, a genome-scale metabolic model of Sanguibacter keddieii DSM 10542. It holds 32 reactions and 20 genes.
The model file names no subsystems; reactions are grouped by the subsystem or pathway that their identifiers have in BiGG, VMH, KEGG or MetaCyc, so a group may be only a fragment of its pathway.

- H+ [cytosol] + 2 Chloride [periplasm] -> 2 Chloride [cytosol] + H+ [periplasm]. Chloride transport out via proton antiport (2:1) (periplasm), no gene assigned.
- ATP [cytosol] + Co2+ [cytosol] + H2O [cytosol] -> ADP [cytosol] + H+ [cytosol] + Phosphate [cytosol] + Co2+ [periplasm]. Cobalt (Co+2) ABC transporter (periplasm), encoded by WP_012865824.1 or WP_012866197.1.
- Co2+ [cytosol] + H+ [periplasm] -> H+ [cytosol] + Co2+ [periplasm]. Cobalt (Co+2) transport out via proton antiport (periplasm), encoded by WP_012868624.1.
- ATP [cytosol] + Cu2+ [cytosol] + H2O [cytosol] -> ADP [cytosol] + H+ [cytosol] + Phosphate [cytosol] + Cu2+ [periplasm]. Copper (Cu+2) ABC transporter (periplasm) (EC 3.6.3.4), encoded by WP_012866197.1.
- Reduced FMN + Isethionic acid + O2 -> FMN + Glycolaldehyde + H+ + H2O + Sulfite in the cytosol. FMNH2-dependent monooxygenase (EC 1.14.14.5), encoded by WP_012868417.1 or WP_012868426.1.
- Reduced FMN + Methanesulfonate + O2 -> Formaldehyde + FMN + H+ + H2O + Sulfite in the cytosol. FMNH2-dependent monooxygenase (methanesulfonate) (EC 1.14.14.5), encoded by WP_012868417.1 or WP_012868426.1.
- Ethanesulfonate + Reduced FMN + O2 -> Acetaldehyde + FMN + H+ + H2O + Sulfite in the cytosol. FMNH2-dependent monooxygenase (ethanesulfonate), encoded by WP_012868417.1 or WP_012868426.1.
- Butanesulfonate + Reduced FMN + O2 -> Butanal + FMN + H+ + H2O + Sulfite in the cytosol. FMNH2-dependent monooxygenase (butanesulfonate) (EC 1.14.14.5), encoded by WP_012868417.1 or WP_012868426.1.
- Reduced FMN + O2 + Sulfoacetate -> FMN + Glyoxylate + H+ + H2O + Sulfite in the cytosol. FMNH2-dependent monooxygenase (sulfoacetate), encoded by WP_012868417.1 or WP_012868426.1.
- ATP [cytosol] + H2O [cytosol] + Fe2+ [periplasm] -> ADP [cytosol] + Fe2+ [cytosol] + H+ [cytosol] + Phosphate [cytosol]. Iron (II) transport via ABC system (periplasm), encoded by WP_012867291.1 or WP_012868655.1.
- Enterochelin [periplasm] + H+ [periplasm] -> H+ [cytosol] + Enterochelin [extracellular space]. Enterochelin transport (secretion periplasm), no gene assigned.
- Potassium [cytosol] + H+ [periplasm] -> H+ [cytosol] + Potassium [periplasm]. Potassium transport out via proton antiport (periplasm), encoded by WP_012867193.1 or WP_012867512.1.
- ATP [cytosol] + H2O [cytosol] + Magnesium [periplasm] -> ADP [cytosol] + H+ [cytosol] + Magnesium [cytosol] + Phosphate [cytosol]. Magnesium (Mg+2) ABC transporter (ubtake, periplasm) (EC 3.6.3.2), encoded by WP_086015225.1.
- Sodium [cytosol] + 2 H+ [periplasm] -> 2 H+ [cytosol] + Sodium [periplasm]. Sodium proton antiporter (H:NA is 2) (periplasm), encoded by WP_012867673.1.
- Sodium [cytosol] + H+ [periplasm] -> H+ [cytosol] + Sodium [periplasm]. Sodium transport out via proton antiport (cytoplasm to periplasm), encoded by WP_012867193.1 or WP_012867512.1.
- Ammonium [periplasm] <-> Ammonium [cytosol]. Ammonia reversible transport (periplasm), spontaneous (no gene).
- ATP [cytosol] + H2O [cytosol] + Nickel [cytosol] -> ADP [cytosol] + H+ [cytosol] + Phosphate [cytosol] + Nickel [periplasm]. Nickle (Ni+2) ABC transporter (periplasm) (EC 3.6.3.24), encoded by WP_012866197.1.
- Nickel [cytosol] + H+ [periplasm] -> H+ [cytosol] + Nickel [periplasm]. Nickle (Ni+2) transport out via proton antiport (periplasm), encoded by WP_012868624.1.
- H+ [periplasm] + Nitrite [periplasm] <-> H+ [cytosol] + Nitrite [cytosol]. Nitrite transport in via proton symport, reversible (periplasm), encoded by WP_012868305.1.
- H+ [periplasm] + Phosphate [periplasm] <-> H+ [cytosol] + Phosphate [cytosol]. Phosphate reversible transport via symport (periplasm), encoded by WP_012868317.1.
- ATP [cytosol] + H2O [cytosol] + Salmochelin-S4-Fe-III [periplasm] -> ADP [cytosol] + H+ [cytosol] + Phosphate [cytosol] + Salmochelin-S4-Fe-III [cytosol]. Salmochelin S4 Fe III transport via ABC system periplasm, encoded by WP_012865816.1 and WP_012868681.1 and WP_012868682.1 and WP_012868683.1.
- FADH2 + 2 Salmochelin-S4-Fe-III -> FAD + 2 Fe2+ + 2 H+ + 2 Salmochelin-S4 in the cytosol. Salmochelin S4 Fe III reduction Fe III unloading, no gene assigned.
- H+ [periplasm] + Salmochelin-S4 [periplasm] -> H+ [cytosol] + Salmochelin-S4 [extracellular space]. Salmochelin S4 transport secretion periplasm, no gene assigned.
- H+ [periplasm] + Sulfate [periplasm] -> H+ [cytosol] + Sulfate [cytosol]. Sulfate transport in via proton symport (periplasm to cytoplasm), no gene assigned.
- ATP [cytosol] + Cadmium [cytosol] + H2O [cytosol] -> ADP [cytosol] + H+ [cytosol] + Phosphate [cytosol] + Cadmium [periplasm]. Cadmium (Cd+2) ABC transporter (periplasm) (EC 3.6.3.46), encoded by WP_012866197.1.
- Cadmium [periplasm] -> Cadmium [cytosol]. Cadmium (+2) transport in via permease (no H+), no gene assigned.
- Cadmium [cytosol] + H+ [periplasm] -> H+ [cytosol] + Cadmium [periplasm]. Cadmium (Cd+2) transport out via proton antiport (periplasm), encoded by WP_012868624.1.
- Mn2+ [cytosol] + H+ [periplasm] -> H+ [cytosol] + Mn2+ [periplasm]. Manganese (Mn+2) transport out via proton antiport (periplasm), encoded by WP_012868624.1.
- ATP [cytosol] + H2O [cytosol] + Mn2+ [periplasm] -> ADP [cytosol] + H+ [cytosol] + Mn2+ [cytosol] + Phosphate [cytosol]. Manganese Mn2 transport via ABC system periplasm (EC 3.6.3.35), encoded by WP_012866375.1 and WP_012866376.1 and WP_012868635.1.
- ATP [cytosol] + H2O [cytosol] + Zinc [cytosol] -> ADP [cytosol] + H+ [cytosol] + Phosphate [cytosol] + Zinc [periplasm]. Zinc (Zn+2) ABC transporter, efflux (periplasm) (EC 3.6.3.5), encoded by WP_012865824.1 or WP_012866197.1.
- ATP [cytosol] + H2O [cytosol] + Zinc [periplasm] -> ADP [cytosol] + H+ [cytosol] + Phosphate [cytosol] + Zinc [cytosol]. Zinc (Zn+2) transport via ABC system (periplasm) (EC 3.6.3.5), encoded by WP_012866375.1 and WP_012866376.1 and WP_012868635.1.
- Zinc [cytosol] + H+ [periplasm] -> H+ [cytosol] + Zinc [periplasm]. Zinc (Zn+2) transport out via proton antiport (periplasm), encoded by WP_012868624.1.